Coenzyme A biosynthesis in Streptomyces silvensis

Class: Cofactor biosynthesis. Proteins placed by automatic annotation (unreviewed entries).

Sub-pathway: CoA from (R)-pantothenate
Step 1 of 5: pantothenate kinase (EC 2.7.1.33). Genes: coaX (AT728_26390, A0A0W7WYB4), coaA (AT728_09845, A0A0W7X4B9)
  (R)-pantothenate + ATP = (R)-4'-phosphopantothenate + ADP + H(+) [RHEA:16373]
Step 3 of 5: phosphopantothenoylcysteine decarboxylase (EC 4.1.1.36); phosphopantothenate--cysteine ligase (CTP) (EC 6.3.2.5). Genes: coaBC (AT728_02760, A0A0W7WUA8)
  N-[(R)-4-phosphopantothenoyl]-L-cysteine + H(+) = (R)-4'-phosphopantetheine + CO2 [RHEA:16793]
  (R)-4'-phosphopantothenate + L-cysteine + CTP = N-[(R)-4-phosphopantothenoyl]-L-cysteine + CMP + diphosphate + H(+) [RHEA:19397]
Step 4 of 5: pantetheine-phosphate adenylyltransferase (EC 2.7.7.3). Genes: coaD (AT728_19785, A0A0W7X791)
  (R)-4'-phosphopantetheine + ATP + H(+) = 3'-dephospho-CoA + diphosphate [RHEA:19801]
Step 5 of 5: dephospho-CoA kinase (EC 2.7.1.24). Genes: coaE (AT728_01075, A0A0W7WTU0)
  3'-dephospho-CoA + ATP = ADP + CoA + H(+) [RHEA:18245]
